Protein homeostasis > proteolysis
Solanum lycopersicum, MapMan bin assignment (PLAZA 5.0)

Identifier: 19.4
Parent bin: Protein homeostasis
Child terms with annotated genes: Protein homeostasis > proteolysis > cysteine-type peptidase activities (58); Protein homeostasis > proteolysis > serine-type peptidase activities (164); Protein homeostasis > proteolysis > aspartic-type peptidase activities (92); Protein homeostasis > proteolysis > threonine-type peptidase activities (2); Protein homeostasis > proteolysis > metallopeptidase activities (57); Protein homeostasis > proteolysis > protease inhibitor activities (50)

Protein homeostasis > proteolysis > cysteine-type peptidase activities (58):
Cyp-3, CYP1, CysEP, LOC101243834, LOC101244056, LOC101244066, LOC101246103, LOC101246228, LOC101246709, LOC101247819, LOC101248067, LOC101249423, LOC101249528, LOC101250302, LOC101251058, LOC101251744, LOC101252848, LOC101254399, LOC101256135, LOC101257806, LOC101258107, LOC101258789, LOC101259258, LOC101261794, LOC101263947,
LOC101265568, LOC101266086, LOC101266906, LOC101266917, LOC101267066, LOC101267691, LOC101267778, LOC544144, pip1, Rcr3, Solyc02g069090.3, Solyc02g069110.4, Solyc04g080030.3, Solyc04g080873.1, Solyc04g081670.4, Solyc04g082710.4, Solyc07g041920.4, Solyc08g065520.1, Solyc08g065530.3, Solyc08g065580.1, Solyc08g065590.3, Solyc08g065690.1, Solyc08g065710.2, Solyc08g065740.3, Solyc08g065750.1,
Solyc12g056010.2, Solyc12g094700.3, VPE1, VPE2, VPE3, VPE4, VPE5, VPE7

Protein homeostasis > proteolysis > serine-type peptidase activities (164):
CD4A, CD4B, clpP2, LOC101244455, LOC101244564, LOC101244653, LOC101244702, LOC101245035, LOC101245667, LOC101245811, LOC101245826, LOC101246394, LOC101246403, LOC101246490, LOC101246986, LOC101247052, LOC101247374, LOC101247625, LOC101247667, LOC101247955, LOC101248184, LOC101248255, LOC101249160, LOC101249390, LOC101249996,
LOC101250650, LOC101250880, LOC101251088, LOC101251103, LOC101251209, LOC101251304, LOC101251598, LOC101252447, LOC101252532, LOC101252948, LOC101253726, LOC101253984, LOC101254654, LOC101255301, LOC101255349, LOC101255455, LOC101255456, LOC101255539, LOC101256043, LOC101256349, LOC101256415, LOC101256614, LOC101256929, LOC101257276, LOC101257301,
LOC101257445, LOC101257828, LOC101257871, LOC101257915, LOC101258138, LOC101258166, LOC101258381, LOC101258578, LOC101258586, LOC101258796, LOC101258820, LOC101258884, LOC101259262, LOC101259281, LOC101259931, LOC101260161, LOC101260269, LOC101260326, LOC101260582, LOC101261173, LOC101261350, LOC101261631, LOC101261726, LOC101261760, LOC101261866,
LOC101261957, LOC101262410, LOC101262630, LOC101262716, LOC101262786, LOC101263581, LOC101264562, LOC101264734, LOC101264872, LOC101265322, LOC101265613, LOC101265627, LOC101266126, LOC101266183, LOC101266188, LOC101266584, LOC101266682, LOC101267161, LOC101267480, LOC101267841, LOC101267900, LOC101267919, LOC101268211, LOC101268356, LOC101268457,
LOC101268873, LOC104647190, LOC104647191, LOC104647586, LOC138337013, LOC543966, LOC544223, Phyt1, Phyt2, Phyt3, Phyt5, SBT2, sbt3, sbt4a, sbt4b, sbt4c, sbt4d, Solyc01g006660.3, Solyc01g010720.4, Solyc01g087920.2, Solyc01g087940.3, Solyc01g087950.3, Solyc01g087960.3, Solyc01g104250.4, Solyc01g107680.4,
Solyc01g108460.1, Solyc01g108470.3, Solyc01g108480.1, Solyc02g030130.4, Solyc02g088820.4, Solyc02g092680.1, Solyc03g025610.3, Solyc03g033620.3, Solyc03g079890.3, Solyc03g115720.3, Solyc04g064750.2, Solyc04g076120.3, Solyc04g077630.3, Solyc04g077640.4, Solyc04g077650.3, Solyc04g077670.3, Solyc04g078110.1, Solyc04g079040.4, Solyc04g080870.1, Solyc04g081810.4, Solyc05g016380.4, Solyc06g005580.4, Solyc06g017860.3, Solyc06g063410.4, Solyc09g007640.4,
Solyc09g064490.3, Solyc10g012245.1, Solyc10g012295.1, Solyc10g049250.3, Solyc10g054090.2, Solyc11g066520.3, Solyc12g019560.1, Solyc12g019570.2, Solyc12g038590.2, Solyc12g038600.2, Solyc12g088260.2, Solyc12g088270.2, Solyc12g088280.3, TMP

Protein homeostasis > proteolysis > aspartic-type peptidase activities (92):
LOC101264466 Solyc01g079930.3 LOC101253124 LOC101262548 LOC101260281 Solyc03g058400.4 Solyc01g081370.4 LOC101267113 LOC101246125 LOC101252770 LOC101258996 LOC101243983 LOC101259161 LOC101268575 Solyc03g005280.4 LOC101254288 LOC101244101 Solyc01g101240.4 Solyc08g076640.1 LOC101244399 Solyc10g085770.1 LOC101251577 LOC101252301 Solyc08g074913.1 Solyc08g078670.2
LOC101268065 LOC101258267 Solyc01g011310.2 LOC101249745 LOC101267331 LOC101262373 Solyc01g079920.3 LOC101261332 Solyc01g079900.1 Solyc01g011220.3 LOC101259458 LOC101256007 Solyc02g005601.1 LOC101243714 Solyc01g079910.1 LOC101266341 LOC101255625 Solyc01g079950.3 LOC101254237 Solyc08g005810.1 Solyc08g005820.1 Solyc01g011330.3 Solyc01g079980.3 LOC101251696 LOC101252622
LOC101265702 LOC101266976 Solyc06g009090.1 Solyc08g074917.1 LOC101255029 LOC101267578 Solyc10g074780.1 LOC101258673 LOC101249341 LOC101244095 LOC101257664 LOC101268636 LOC101261813 Solyc01g096040.4 LOC101256167 LOC101248557 Solyc03g033360.3 LOC101264237 LOC101255725 Solyc10g085760.1 LOC101254728 LOC101252002 LOC101246563 LOC101258304 Solyc08g076620.1
Solyc08g005840.1 LOC101266949 Solyc07g006430.1 LOC101248260 Solyc01g079940.4 LOC101266792 Xegip LOC101258506 Solyc01g111850.3 LOC101268338 Solyc01g011300.1 LOC109120668 LOC101245643 LOC101253489 LOC101258307 LOC101262571 Solyc11g068880.2

Protein homeostasis > proteolysis > threonine-type peptidase activities (2):
LOC101250409 LOC101263185

Protein homeostasis > proteolysis > metallopeptidase activities (57):
LOC101252055 Solyc12g008550.3 MMP2 LOC101261982 LOC543882 Solyc04g049720.4 LOC101248238 Solyc12g035490.1 LAPA2 Solyc05g006360.2 LOC101251805 LOC101266415 LOC101254822 Solyc11g013260.3 LOC101246777 Solyc10g018750.1 LOC101263215 LOC101256583 LOC101250430 Solyc02g043860.3 LOC101254150 Solyc03g007000.4 LOC101244701 Solyc12g010030.3 LOC101249161
LOC101245310 LOC101249793 LOC101249800 LOC101265910 Solyc01g006800.4 LOC101244763 Solyc07g055320.4 ftsH6 Solyc04g079900.3 Solyc12g035500.3 LOC101257674 LOC101248035 Solyc11g045250.1 LAPA1 LOC101265006 Solyc05g051510.4 LOC101264420 LOC101257288 Solyc10g086540.3 LOC101256970 Solyc06g054410.4 LOC100037730 LOC101244242 LOC101256275 Solyc12g008540.2
LOC101264404 Solyc10g018760.1 LOC101267174 ide LOC101247858 MMP1 LOC101253814

Protein homeostasis > proteolysis > protease inhibitor activities (50):
- Solyc04g150105.1
- Solyc04g079370.4
- Solyc04g079480.2
- LTC (cystatin)
- Solyc09g089500.3
- LOC543570 (multicystatin)
- Solyc09g083435.1
- LOC101250228 (miraculin-like)
- LOC101262296 (kunitz trypsin inhibitor 5)
- LOC101244562 (kunitz trypsin inhibitor 5-like)
- Solyc09g089490.4
- LOC101249175 (cysteine proteinase inhibitor 5)
- LOC101262903 (aspartic protease inhibitor 1)
- Solyc09g083430.3
- LOC101261398 (kunitz trypsin inhibitor 5-like)
- Solyc11g012385.1
- LOC543632 (cysteine proteinase inhibitor A)
- LOC101256437 (trypsin inhibitor 1-like)
- LOC138349179 (multicystatin-like)
- LOC544001 (uncharacterized LOC544001)
- LOC101248647 (serine protease inhibitor 5)
- Solyc09g084490.4
- Solyc04g079450.4
- LOC543954 (wound-induced proteinase inhibitor 1)
- Solyc04g014780.1
- LOC101243686 (kunitz-type serine protease inhibitor DrTI-like)
- Solyc06g069400.4
- LOC101266562 (proteinase inhibitor 1-like)
- Solyc04g079490.1
- LOC101247857 (wound-induced proteinase inhibitor 1-like)
- LOC101248784 (kunitz trypsin inhibitor 5-like)
- LOC101261997 (kunitz trypsin inhibitor 3-like)
- Solyc12g098607.1
- LOC101257951 (cysteine proteinase inhibitor 5-like)
- LOC101261697 (cysteine protease inhibitor 10)
- LOC101244265 (cysteine protease inhibitor 8-like)
- LOC101248138 (wound-induced proteinase inhibitor 1)
- LOC112940027 (uncharacterized LOC112940027)
- Solyc08g080020.1
- LOC101248491 (kunitz trypsin inhibitor 5)
- ER1 (proteinase inhibitor I)
- LOC101243640 (cysteine proteinase inhibitor B)
- Solyc09g089540.4
- Solyc04g079470.3
- LOC101254438 (trypsin inhibitor 1-like)
- Solyc04g079460.1
- cathDInh (cathepsin D inhibitor protein)
- LOC101247557 (proteinase inhibitor I)
- LOC101247257 (wound-induced proteinase inhibitor 1-like)
- Lemir (miraculin)
